RNA degradation - Calycomorphotria hydatis
KEGG pathway chya03018
Organism: Calycomorphotria hydatis (Prokaryotes > Bacteria > Planctomycetota > Calycomorphotria)
The steps and any description are KEGG's general ones. This genome's genes are matched to them by orthology.
Class: Genetic Information Processing > Folding, sorting and degradation

Genes
  rne (V22_42880): Ribonuclease E [K08300; EC 3.1.26.12]
  eno (V22_10420): Enolase [K01689; EC 4.2.1.11]
  pnp (V22_03100): Polyribonucleotide nucleotidyltransferase [K00962; EC 2.7.7.8]
  rhlE (V22_30450): ATP-dependent RNA helicase RhlE [K11927; EC 5.6.2.7]
  rnr (V22_38370): Ribonuclease R [K12573; EC 3.1.13.1]
  cshA (V22_22230): DEAD-box ATP-dependent RNA helicase CshA [K05592; EC 5.6.2.7]
  recQ (V22_02000): ATP-dependent DNA helicase RecQ [K03654; EC 5.6.2.4]
  V22_34760: hypothetical protein [K03628]
  V22_35490: hypothetical protein [K03628]
  rny (V22_22950): Ribonuclease Y [K18682; EC 3.1.-.-]
  pfkA1_1 (V22_31460): 6-phosphofructokinase 1 [K00850; EC 2.7.1.11]
  dnaK_1 (V22_27700): Chaperone protein DnaK [K04043]
  dnaK_2 (V22_32150): Chaperone protein DnaK [K04043]
  dnaK2 (V22_34740): Chaperone protein dnaK2 [K04043]
  groL_1 (V22_32990): 60 kDa chaperonin [K04077; EC 5.6.1.7]
  groL_2 (V22_38790): 60 kDa chaperonin [K04077; EC 5.6.1.7]
  groL5 (V22_38810): 60 kDa chaperonin 5 [K04077; EC 5.6.1.7]
  ppk (V22_06960): Polyphosphate kinase [K00937; EC 2.7.4.1]
  V22_41900: Polyphosphate kinase 2 (PPK2) [K22468; EC 2.7.4.34]
  V22_32120: tRNA nucleotidyltransferase/poly(A) polymerase [K00970; EC 2.7.7.19]
